L-leucine biosynthesis in Candidatus Nitrosocosmicus oleophilus

Class: Amino-acid biosynthesis. Proteins placed by automatic annotation (unreviewed entries).

Sub-pathway: L-leucine from 3-methyl-2-oxobutanoate
Step 2 of 4: 3-isopropylmalate dehydratase (EC 4.2.1.33). Genes: leuC (NMY3_00826, A0A654LV12), leuD (NMY3_00827, A0A654LX90), dmdA (NMY3_01433, A0A654LXA7)
  (2R,3S)-3-isopropylmalate = (2S)-2-isopropylmalate [RHEA:32287]
Step 4 of 4: branched-chain-amino-acid transaminase (EC 2.6.1.42). Genes: ilvE_2 (NMY3_03365, A0A654M1C9)
  L-leucine + 2-oxoglutarate = 4-methyl-2-oxopentanoate + L-glutamate [RHEA:18321]
  L-valine + 2-oxoglutarate = 3-methyl-2-oxobutanoate + L-glutamate [RHEA:24813]
  L-isoleucine + 2-oxoglutarate = (S)-3-methyl-2-oxopentanoate + L-glutamate [RHEA:24801]
Step 4 of 4: branched-chain-amino-acid transaminase (EC 2.6.1.42). Genes: ilvE_1 (NMY3_00952, A0A654LY04)
  L-valine + 2-oxoglutarate = 3-methyl-2-oxobutanoate + L-glutamate [RHEA:24813]
  L-leucine + 2-oxoglutarate = 4-methyl-2-oxopentanoate + L-glutamate [RHEA:18321]
  L-isoleucine + 2-oxoglutarate = (S)-3-methyl-2-oxopentanoate + L-glutamate [RHEA:24801]
